One subsystem of EMBL GEMs Prolixibacter bellariivorans ATCC BAA 1284, a genome-scale metabolic model of Prolixibacter bellariivorans ATCC BAA 1284: 15 reactions and 14 genes.
The model file names no subsystems; reactions are grouped by the subsystem or pathway that their identifiers have in BiGG, VMH, KEGG or MetaCyc, so a group may be only a fragment of its pathway.

- H+ + 2 Pyruvate -> (S)-2-Acetolactate + CO2 in the cytosol. Acetolactate synthase (EC 2.2.1.6), encoded by (WP_025863521.1 and WP_025863564.1) or (WP_025863564.1 and WP_025863565.1).
- (R)-2,3-Dihydroxy-3-methylbutanoate + NADP+ <-> (S)-2-Acetolactate + H+ + NADPH in the cytosol. Ketol-acid reductoisomerase (2,3-dihydroxy-3-methylbutanoate) (EC 1.1.1.86), no gene assigned.
- (R)-2,3-Dihydroxy-3-methylbutanoate -> 3-Methyl-2-oxobutanoate + H2O in the cytosol. Dihydroxy-acid dehydratase (2,3-dihydroxy-3-methylbutanoate) (EC 4.2.1.9), encoded by WP_025863563.1 or WP_025864261.1.
- 3-Methyl-2-oxobutanoate + Acetyl-CoA + H2O -> 3-Carboxy-3-hydroxy-4-methylpentanoate + CoA + H+ in the cytosol. 2-isopropylmalate synthase (EC 2.3.3.13), encoded by WP_025863567.1 or WP_025863570.1.
- 2-Isopropylmaleate + H2O <-> 3-Carboxy-3-hydroxy-4-methylpentanoate in the cytosol. 2-isopropylmalate hydratase (EC 4.2.1.33), encoded by WP_025863568.1 or (WP_025863568.1 and WP_025863569.1).
- 2-Oxoglutarate + L-Valine <-> 3-Methyl-2-oxobutanoate + L-Glutamate in the cytosol. Valine transaminase (EC 2.6.1.6), encoded by WP_025862535.1 or WP_027586277.1.
- 2-Oxoglutarate + L-Isoleucine <-> (S)-3-Methyl-2-oxopentanoate + L-Glutamate in the cytosol. Isoleucine transaminase (EC 2.6.1.42), encoded by WP_025862535.1 or WP_027586277.1.
- 2-Oxoglutarate + L-Leucine <-> 4-Methyl-2-oxopentanoate + L-Glutamate in the cytosol. Leucine transaminase (EC 2.6.1.67), encoded by WP_025862535.1 or WP_027586277.1.
- 3-Carboxy-2-hydroxy-4-methylpentanoate + NAD+ -> 3-Carboxy-4-methyl-2-oxopentanoate + H+ + NADH in the cytosol. 3-isopropylmalate dehydrogenase (EC 1.1.1.85), encoded by WP_025863571.1.
- 3-Carboxy-4-methyl-2-oxopentanoate + H+ -> 4-Methyl-2-oxopentanoate + CO2 in the cytosol. 2-Oxo-4-methyl-3-carboxypentanoate decarboxylation (EC 1.1.1.85), encoded by WP_025863571.1 (can also be spontaneous).
- 3-Carboxy-2-hydroxy-4-methylpentanoate <-> 2-Isopropylmaleate + H2O in the cytosol. 3-isopropylmalate dehydratase (EC 4.2.1.33), encoded by WP_025863568.1 or (WP_025863568.1 and WP_025863569.1).
- L-Threonine -> 2-Oxobutanoate + Ammonium in the cytosol. L-threonine deaminase (EC 4.3.1.19), encoded by WP_025864380.1 or WP_027585866.1.
- 2-Oxobutanoate + H+ + Pyruvate -> (S)-2-Aceto-2-hydroxybutanoate + CO2 in the cytosol. 2-aceto-2-hydroxybutanoate synthase (EC 2.2.1.6), encoded by (WP_025863521.1 and WP_025863564.1) or (WP_025863564.1 and WP_025863565.1).
- (S)-2-Aceto-2-hydroxybutanoate + H+ + NADPH <-> (R)-2,3-Dihydroxy-3-methylpentanoate + NADP+ in the cytosol. Ketol-acid reductoisomerase (2-Acetolactate) (EC 1.1.1.86), no gene assigned.
- (R)-2,3-Dihydroxy-3-methylpentanoate -> (S)-3-Methyl-2-oxopentanoate + H2O in the cytosol. Dihydroxy-acid dehydratase (2,3-dihydroxy-3-methylpentanoate) (EC 4.2.1.9), encoded by WP_025863563.1 or WP_025864261.1.

Genes: WP_025863521.1, WP_025863564.1, WP_025863565.1, WP_025863563.1, WP_025864261.1, WP_025862535.1, WP_027586277.1, WP_025863571.1, WP_025863568.1, WP_025863569.1, WP_025863567.1, WP_025863570.1, WP_025864380.1, WP_027585866.1

Subsystem: Valine, leucine, and isoleucine metabolism